Organism: Zoysia pacifica
Source: PlantRegMap
Method: promoter motif matches that lie in conserved elements or pass the FunTFBS conservation filter

Targets with a functional binding site (FunTFBS) (57):
Zpz_sc00002.1.g00210.1.sm.mk, Zpz_sc00016.1.g00200.1.sm.mkhc, Zpz_sc00023.1.g00130.1.am.mkhc, Zpz_sc00070.1.g00050.1.am.mk, Zpz_sc00074.1.g00400.1.sm.mkhc, Zpz_sc00096.1.g00330.1.sm.mk, Zpz_sc00121.1.g00670.1.am.mkhc, Zpz_sc00121.1.g00680.1.sm.mkhc, Zpz_sc00124.1.g00230.1.sm.mkhc, Zpz_sc00141.1.g00340.1.sm.mk, Zpz_sc00161.1.g00600.1.am.mk, Zpz_sc00161.1.g00610.1.am.mk, Zpz_sc00166.1.g00070.1.sm.mk, Zpz_sc00168.1.g00340.1.sm.mkhc, Zpz_sc00239.1.g00240.1.am.mk, Zpz_sc00301.1.g00160.1.am.mk, Zpz_sc00418.1.g00150.1.sm.mkhc, Zpz_sc00418.1.g00160.1.sm.mkhc, Zpz_sc00438.1.g00040.1.am.mkhc, Zpz_sc00444.1.g00180.1.am.mk, Zpz_sc00498.1.g00100.1.sm.mkhc, Zpz_sc00540.1.g00030.1.am.mk, Zpz_sc00583.1.g00030.1.sm.mk, Zpz_sc00687.1.g00330.1.sm.mkhc, Zpz_sc00687.1.g00350.1.sm.mkhc,
Zpz_sc00714.1.g00250.1.sm.mkhc, Zpz_sc00745.1.g00280.1.am.mk, Zpz_sc00815.1.g00060.1.am.mk, Zpz_sc00865.1.g00080.1.sm.mkhc, Zpz_sc00911.1.g00020.1.sm.mkhc, Zpz_sc00972.1.g00040.1.sm.mk, Zpz_sc01059.1.g00070.1.sm.mkhc, Zpz_sc01226.1.g00130.1.am.mk, Zpz_sc01248.1.g00180.1.sm.mkhc, Zpz_sc01272.1.g00050.1.am.mk, Zpz_sc01367.1.g00110.1.sm.mk, Zpz_sc01368.1.g00040.1.sm.mk, Zpz_sc01368.1.g00050.1.sm.mkhc, Zpz_sc01409.1.g00100.1.es.mkhc, Zpz_sc01469.1.g00040.1.am.mk, Zpz_sc01491.1.g00100.1.sm.mk, Zpz_sc01563.1.g00090.1.am.mk, Zpz_sc01605.1.g00070.1.sm.mkhc, Zpz_sc01690.1.g00020.1.sm.mk, Zpz_sc01884.1.g00140.1.sm.mkhc, Zpz_sc01919.1.g00020.1.sm.mk, Zpz_sc02155.1.g00020.1.sm.mkhc, Zpz_sc02556.1.g00050.1.sm.mkhc, Zpz_sc02573.1.g00030.1.sm.mk, Zpz_sc02649.1.g00030.1.sm.mkhc,
Zpz_sc02690.1.g00040.1.sm.mk, Zpz_sc02779.1.g00020.1.sm.mk, Zpz_sc02870.1.g00080.1.am.mk, Zpz_sc02870.1.g00090.1.sm.mkhc, Zpz_sc02891.1.g00100.1.am.mkhc, Zpz_sc04093.1.g00020.1.am.mk, Zpz_sc04946.1.g00020.1.am.mk

Targets with a motif in a conserved element (219):
Zpz_sc03349.1.g00030.1.am.mkhc, Zpz_sc00176.1.g00090.1.sm.mk, Zpz_sc00532.1.g00320.1.am.mk, Zpz_sc00629.1.g00250.1.sm.mk, Zpz_sc01066.1.g00200.1.sm.mkhc, Zpz_sc00486.1.g00060.1.sm.mk, Zpz_sc00486.1.g00070.1.sm.mkhc, Zpz_sc00440.1.g00250.1.am.mk, Zpz_sc00060.1.g00020.1.sm.mkhc, Zpz_sc00238.1.g00530.1.am.mk, Zpz_sc00026.1.g00720.1.am.mk, Zpz_sc03021.1.g00040.1.sm.mkhc, Zpz_sc00628.1.g00040.1.am.mk, Zpz_sc00690.1.g00040.1.am.mk, Zpz_sc04407.1.g00030.1.am.mk, Zpz_sc01974.1.g00110.1.sm.mk, Zpz_sc00964.1.g00150.1.am.mk, Zpz_sc01483.1.g00130.1.sm.mk, Zpz_sc03166.1.g00010.1.am.mk, Zpz_sc00892.1.g00090.1.sm.mkhc, Zpz_sc00405.1.g00100.1.sm.mkhc, Zpz_sc01709.1.g00070.1.sm.mkhc, Zpz_sc00440.1.g00020.1.sm.mkhc, Zpz_sc01968.1.g00030.1.am.mk, Zpz_sc00525.1.g00040.1.am.mk,
Zpz_sc01483.1.g00030.1.sm.mkhc, Zpz_sc02648.1.g00100.1.am.mk, Zpz_sc00001.1.g02550.1.sm.mkhc, Zpz_sc00121.1.g00260.1.sm.mk, Zpz_sc03443.1.g00040.1.am.mk, Zpz_sc02931.1.g00020.1.sm.mkhc, Zpz_sc01879.1.g00070.1.sm.mk, Zpz_sc00031.1.g01040.1.sm.mkhc, Zpz_sc00377.1.g00250.1.sm.mkhc, Zpz_sc02386.1.g00040.1.sm.mkhc, Zpz_sc00369.1.g00050.1.sm.mkhc, Zpz_sc01241.1.g00110.1.am.mk, Zpz_sc02156.1.g00110.1.sm.mkhc, Zpz_sc01815.1.g00190.1.am.mk, Zpz_sc03839.1.g00020.1.am.mkhc, Zpz_sc03837.1.g00030.1.sm.mk, Zpz_sc00563.1.g00290.1.am.mk, Zpz_sc00994.1.g00120.1.sm.mk, Zpz_sc00633.1.g00020.1.sm.mk, Zpz_sc01870.1.g00010.1.am.mkhc, Zpz_sc00197.1.g00370.1.sm.mk, Zpz_sc00001.1.g01430.1.am.mk, Zpz_sc02688.1.g00110.1.am.mk, Zpz_sc04008.1.g00060.1.sm.mkhc, Zpz_sc01411.1.g00160.1.sm.mkhc,
Zpz_sc01414.1.g00050.1.sm.mkhc, Zpz_sc00181.1.g00610.1.sm.mk, Zpz_sc03376.1.g00060.1.sm.mkhc, Zpz_sc00004.1.g00200.1.am.mk, Zpz_sc00034.1.g00520.1.sm.mkhc, Zpz_sc01939.1.g00150.1.sm.mkhc, Zpz_sc02442.1.g00110.1.sm.mkhc, Zpz_sc03726.1.g00040.1.am.mk, Zpz_sc00760.1.g00190.1.es.mkhc, Zpz_sc00279.1.g00070.1.am.mk, Zpz_sc03025.1.g00060.1.am.mk, Zpz_sc04040.1.g00030.1.sm.mkhc, Zpz_sc01838.1.g00040.1.am.mk, Zpz_sc00063.1.g00280.1.sm.mkhc, Zpz_sc00026.1.g00900.1.sm.mkhc, Zpz_sc01500.1.g00050.1.sm.mkhc, Zpz_sc00908.1.g00160.1.sm.mk, Zpz_sc01709.1.g00060.1.sm.mkhc, Zpz_sc02581.1.g00100.1.am.mk, Zpz_sc00137.1.g00210.1.sm.mkhc, Zpz_sc01552.1.g00130.1.sm.mk, Zpz_sc00150.1.g00250.1.am.mk, Zpz_sc00237.1.g00020.1.sm.mkhc, Zpz_sc01700.1.g00110.1.sm.mk, Zpz_sc01708.1.g00070.1.sm.mkhc,
Zpz_sc01128.1.g00130.1.sm.mk, Zpz_sc00002.1.g01380.1.am.mk, Zpz_sc00194.1.g00250.1.sm.mkhc, Zpz_sc01202.1.g00200.1.sm.mk, Zpz_sc00008.1.g00130.1.sm.mkhc, Zpz_sc00069.1.g00030.1.am.mk, Zpz_sc01860.1.g00140.1.am.mk, Zpz_sc03028.1.g00010.1.sm.mkhc, Zpz_sc01402.1.g00120.1.sm.mkhc, Zpz_sc01256.1.g00120.1.am.mkhc, Zpz_sc00192.1.g00360.1.sm.mkhc, Zpz_sc04624.1.g00040.1.am.mk, Zpz_sc00168.1.g00080.1.sm.mkhc, Zpz_sc00192.1.g00110.1.sm.mkhc, Zpz_sc02816.1.g00040.1.sm.mkhc, Zpz_sc03026.1.g00010.1.am.mk, Zpz_sc00900.1.g00260.1.sm.mkhc, Zpz_sc01192.1.g00080.1.am.mk, Zpz_sc01192.1.g00070.1.am.mk, Zpz_sc00496.1.g00070.1.sm.mkhc, Zpz_sc00134.1.g00640.1.sm.mkhc, Zpz_sc00294.1.g00310.1.am.mkhc, Zpz_sc02842.1.g00020.1.am.mkhc, Zpz_sc04046.1.g00060.1.am.mk, Zpz_sc01096.1.g00150.1.sm.mkhc,
Zpz_sc00036.1.g00660.1.sm.mk, Zpz_sc00839.1.g00090.1.sm.mk, Zpz_sc01719.1.g00080.1.sm.mkhc, Zpz_sc00899.1.g00170.1.sm.mk, Zpz_sc00672.1.g00080.1.am.mk, Zpz_sc00904.1.g00110.1.am.mk, Zpz_sc00535.1.g00290.1.sm.mkhc, Zpz_sc00227.1.g00430.1.sm.mkhc, Zpz_sc00472.1.g00340.1.sm.mk, Zpz_sc00418.1.g00410.1.sm.mkhc, Zpz_sc01602.1.g00050.1.am.mkhc, Zpz_sc00904.1.g00100.1.sm.mkhc, Zpz_sc03988.1.g00030.1.am.mk, Zpz_sc01060.1.g00030.1.sm.mkhc, Zpz_sc01701.1.g00010.1.sm.mkhc, Zpz_sc00628.1.g00050.1.am.mk, Zpz_sc00194.1.g00290.1.am.mk, Zpz_sc01263.1.g00070.1.am.mk, Zpz_sc01003.1.g00010.1.sm.mk, Zpz_sc00237.1.g00030.1.sm.mk, Zpz_sc01305.1.g00070.1.am.mkhc, Zpz_sc02388.1.g00070.1.sm.mkhc, Zpz_sc00951.1.g00130.1.sm.mkhc, Zpz_sc00124.1.g00560.1.sm.mkhc, Zpz_sc03662.1.g00030.1.sm.mkhc,
Zpz_sc01066.1.g00210.1.sm.mkhc, Zpz_sc00084.1.g00480.1.sm.mkhc, Zpz_sc02073.1.g00080.1.sm.mkhc, Zpz_sc00900.1.g00250.1.sm.mkhc, Zpz_sc01648.1.g00020.1.am.mk, Zpz_sc00995.1.g00220.1.sm.mk, Zpz_sc00614.1.g00250.1.am.mk, Zpz_sc02407.1.g00070.1.sm.mk, Zpz_sc02997.1.g00100.1.sm.mk, Zpz_sc00565.1.g00250.1.sm.mkhc, Zpz_sc00158.1.g00030.1.am.mk, Zpz_sc01088.1.g00210.1.sm.mkhc, Zpz_sc00467.1.g00040.1.sm.mk, Zpz_sc00001.1.g01440.1.am.mk, Zpz_sc00854.1.g00080.1.am.mkhc, Zpz_sc00828.1.g00050.1.am.mk, Zpz_sc00532.1.g00310.1.sm.mk, Zpz_sc01760.1.g00130.1.sm.mkhc, Zpz_sc00316.1.g00360.1.am.mkhc, Zpz_sc01939.1.g00160.1.sm.mk, Zpz_sc00377.1.g00180.1.sm.mkhc, Zpz_sc02681.1.g00100.1.am.mk, Zpz_sc00060.1.g00030.1.sm.mkhc, Zpz_sc02146.1.g00050.1.am.mkhc, Zpz_sc00418.1.g00400.1.sm.mkhc,
Zpz_sc04860.1.g00010.1.am.mk, Zpz_sc00899.1.g00040.1.sm.mk, Zpz_sc00964.1.g00280.1.sm.mkhc, Zpz_sc00633.1.g00040.1.sm.mk, Zpz_sc00058.1.g00500.1.am.mkhc, Zpz_sc01217.1.g00070.1.am.mk, Zpz_sc00058.1.g00150.1.am.mk, Zpz_sc03159.1.g00010.1.sm.mk, Zpz_sc00058.1.g00160.1.am.mk, Zpz_sc00793.1.g00230.1.am.mk, Zpz_sc00161.1.g00540.1.am.mk, Zpz_sc02072.1.g00080.1.sm.mkhc, Zpz_sc01095.1.g00060.1.sm.mkhc, Zpz_sc00021.1.g00580.1.am.mk, Zpz_sc03801.1.g00010.1.sm.mkhc, Zpz_sc00294.1.g00320.1.sm.mk, Zpz_sc02430.1.g00020.1.sm.mkhc, Zpz_sc03501.1.g00020.1.am.mk, Zpz_sc02904.1.g00080.1.sm.mk, Zpz_sc02146.1.g00030.1.sm.mkhc, Zpz_sc00004.1.g00210.1.am.mk, Zpz_sc00652.1.g00150.1.sm.mkhc, Zpz_sc02446.1.g00110.1.am.mk, Zpz_sc00528.1.g00110.1.sm.mkhc, Zpz_sc00030.1.g00300.1.am.mk,
Zpz_sc00414.1.g00110.1.am.mk, Zpz_sc00189.1.g00230.1.sm.mk, Zpz_sc02108.1.g00050.1.am.mkhc, Zpz_sc01311.1.g00080.1.sm.mkhc, Zpz_sc00690.1.g00140.1.am.mk, Zpz_sc00389.1.g00270.1.am.mk, Zpz_sc01190.1.g00170.1.sm.mk, Zpz_sc00150.1.g00370.1.sm.mkhc, Zpz_sc00058.1.g00780.1.sm.mkhc, Zpz_sc00817.1.g00250.1.sm.mkhc, Zpz_sc02680.1.g00110.1.am.mk, Zpz_sc02712.1.g00020.1.sm.mkhc, Zpz_sc00251.1.g00010.1.am.mk, Zpz_sc04043.1.g00020.1.sm.mk, Zpz_sc00187.1.g00030.1.sm.mk, Zpz_sc00186.1.g00270.1.am.mk, Zpz_sc00593.1.g00020.1.sm.mk, Zpz_sc00210.1.g00260.1.am.mkhc, Zpz_sc00243.1.g00140.1.am.mk, Zpz_sc00090.1.g00660.1.am.mk, Zpz_sc02606.1.g00060.1.sm.mkhc, Zpz_sc02680.1.g00100.1.am.mkhc, Zpz_sc00778.1.g00070.1.sm.mkhc, Zpz_sc00854.1.g00070.1.sm.mkhc, Zpz_sc00293.1.g00050.1.sm.mk,
Zpz_sc02717.1.g00040.1.am.mk, Zpz_sc04629.1.g00020.1.am.mk, Zpz_sc00684.1.g00090.1.sm.mkhc, Zpz_sc01224.1.g00040.1.am.mk, Zpz_sc00013.1.g00570.1.am.mk, Zpz_sc02668.1.g00020.1.es.mkhc, Zpz_sc01608.1.g00120.1.am.mk, Zpz_sc00124.1.g00550.1.sm.mk, Zpz_sc02319.1.g00020.1.am.mk, Zpz_sc01241.1.g00100.1.am.mk, Zpz_sc03467.1.g00020.1.sm.mkhc, Zpz_sc00303.1.g00100.1.am.mk, Zpz_sc01534.1.g00060.1.am.mk, Zpz_sc01515.1.g00100.1.sm.mkhc, Zpz_sc02814.1.g00010.1.es.mkhc, Zpz_sc00322.1.g00610.1.sm.mk, Zpz_sc01577.1.g00130.1.am.mk, Zpz_sc01790.1.g00150.1.sm.mk, Zpz_sc00619.1.g00030.1.sm.mkhc

Regulon: Zpz_sc01335.1.g00130.1.am.mk targets
